Dimethylallyl diphosphate biosynthesis in Bacteroides luti

Class: Isoprenoid biosynthesis. Proteins placed by automatic annotation (unreviewed entries).

Sub-pathway: dimethylallyl diphosphate from (2E)-4-hydroxy-3-methylbutenyl diphosphate
Step 1 of 1: 4-hydroxy-3-methylbut-2-enyl diphosphate reductase (EC 1.17.7.4). Genes: ispH (SAMN05444405_10962, A0A1M5C0P4)
  dimethylallyl diphosphate + 2 oxidized [2Fe-2S]-[ferredoxin] + H2O = (2E)-4-hydroxy-3-methylbut-2-enyl diphosphate + 2 reduced [2Fe-2S]-[ferredoxin] + 2 H(+) [RHEA:24825]
  isopentenyl diphosphate + 2 oxidized [2Fe-2S]-[ferredoxin] + H2O = (2E)-4-hydroxy-3-methylbut-2-enyl diphosphate + 2 reduced [2Fe-2S]-[ferredoxin] + 2 H(+) [RHEA:24488]
